# Aminoacyl-tRNA biosynthesis - Actinobacteria bacterium
KEGG pathway abai00970
Organism: Actinobacteria bacterium (Prokaryotes > Bacteria > Actinomycetota > unclassified Actinomycetes)
Projected from a reference pathway through KEGG orthologs, so not all of it need apply to this organism.
Only part of this genome's gene assignments is listed here.
Class: Genetic Information Processing > Translation

Reactions
L-Tyrosine => L-Tyrosyl-tRNA(Tyr). ATP + L-Tyrosine + tRNA(Tyr) <=> AMP + Diphosphate + L-Tyrosyl-tRNA(Tyr) (R02918, EC 6.1.1.1). Catalysed by tyrosyl-tRNA synthetase: IMCC26256_111068.
L-Alanine => L-Alanyl-tRNA. ATP + L-Alanine + tRNA(Ala) <=> AMP + Diphosphate + L-Alanyl-tRNA (R03038, EC 6.1.1.7). Catalysed by alanyl-tRNA synthetase: IMCC26256_111000.
L-Arginine => L-Arginyl-tRNA(Arg). ATP + L-Arginine + tRNA(Arg) <=> AMP + Diphosphate + L-Arginyl-tRNA(Arg) (R03646, EC 6.1.1.19). Catalysed by arginyl-tRNA synthetase: IMCC26256_111718.
L-Asparaginyl-tRNA(Asn) => L-Aspartyl-tRNA(Asn). L-Asparaginyl-tRNA(Asn) + L-Glutamate + Orthophosphate + ADP <=> L-Aspartyl-tRNA(Asn) + L-Glutamine + ATP + H2O (R04212, EC 6.3.5.6). Catalysed by aspartyl-tRNA(Asn)/glutamyl-tRNA(Gln) amidotransferase subunit A: IMCC26256_111387, IMCC26256_111910; aspartyl-tRNA(Asn)/glutamyl-tRNA(Gln) amidotransferase subunit B: IMCC26256_111909; aspartyl-tRNA(Asn)/glutamyl-tRNA(Gln) amidotransferase subunit C: IMCC26256_111911.
L-Cysteine => L-Cysteinyl-tRNA(Cys). ATP + L-Cysteine + tRNA(Cys) <=> AMP + Diphosphate + L-Cysteinyl-tRNA(Cys) (R03650, EC 6.1.1.16). Catalysed by cysteinyl-tRNA synthetase: IMCC26256_11267.
Glutaminyl-tRNA => L-Glutamyl-tRNA(Gln). Glutaminyl-tRNA + L-Glutamate + Orthophosphate + ADP <=> L-Glutamyl-tRNA(Gln) + L-Glutamine + ATP + H2O (R03905, EC 6.3.5.7). Catalysed by aspartyl-tRNA(Asn)/glutamyl-tRNA(Gln) amidotransferase subunit A: IMCC26256_111387, IMCC26256_111910; aspartyl-tRNA(Asn)/glutamyl-tRNA(Gln) amidotransferase subunit B: IMCC26256_111909; aspartyl-tRNA(Asn)/glutamyl-tRNA(Gln) amidotransferase subunit C: IMCC26256_111911.
Glycine => Glycyl-tRNA(Gly). ATP + Glycine + tRNA(Gly) <=> AMP + Diphosphate + Glycyl-tRNA(Gly) (R03654, EC 6.1.1.14). Catalysed by glycyl-tRNA synthetase: IMCC26256_111464.
L-Histidine => L-Histidyl-tRNA(His). ATP + L-Histidine + tRNA(His) <=> AMP + Diphosphate + L-Histidyl-tRNA(His) (R03655, EC 6.1.1.21). Catalysed by histidyl-tRNA synthetase: IMCC26256_11995.
L-Isoleucine => L-Isoleucyl-tRNA(Ile). ATP + L-Isoleucine + tRNA(Ile) <=> AMP + Diphosphate + L-Isoleucyl-tRNA(Ile) (R03656, EC 6.1.1.5). Catalysed by isoleucyl-tRNA synthetase: IMCC26256_11961.
L-Leucine => L-Leucyl-tRNA. ATP + L-Leucine + tRNA(Leu) <=> AMP + Diphosphate + L-Leucyl-tRNA (R03657, EC 6.1.1.4). Catalysed by leucyl-tRNA synthetase: IMCC26256_111490.
L-Lysine => L-Lysyl-tRNA. ATP + L-Lysine + tRNA(Lys) <=> AMP + Diphosphate + L-Lysyl-tRNA (R03658, EC 6.1.1.6). Catalysed by lysyl-tRNA synthetase, class II: IMCC26256_111905, IMCC26256_11254.
L-Methionine => L-Methionyl-tRNA. ATP + L-Methionine + tRNA(Met) <=> AMP + Diphosphate + L-Methionyl-tRNA (R03659, EC 6.1.1.10). Catalysed by methionyl-tRNA synthetase: IMCC26256_11382.
L-Methionyl-tRNA + 10-Formyltetrahydrofolate <=> Tetrahydrofolate + N-Formylmethionyl-tRNA (R03940, EC 2.1.2.9). Catalysed by methionyl-tRNA formyltransferase: IMCC26256_111039.
L-Phenylalanine => L-Phenylalanyl-tRNA(Phe). ATP + L-Phenylalanine + tRNA(Phe) <=> AMP + Diphosphate + L-Phenylalanyl-tRNA(Phe) (R03660, EC 6.1.1.20). Catalysed by phenylalanyl-tRNA synthetase alpha chain: IMCC26256_111056; phenylalanyl-tRNA synthetase beta chain: IMCC26256_111057.
L-Proline => L-Prolyl-tRNA(Pro). ATP + L-Proline + tRNA(Pro) <=> AMP + Diphosphate + L-Prolyl-tRNA(Pro) (R03661, EC 6.1.1.15). Catalysed by prolyl-tRNA synthetase: IMCC26256_11806.
L-Serine => L-Seryl-tRNA(Ser). ATP + L-Serine + tRNA(Ser) <=> AMP + Diphosphate + L-Seryl-tRNA(Ser) (R03662, EC 6.1.1.11). Catalysed by seryl-tRNA synthetase: IMCC26256_1188.
L-Threonine => L-Threonyl-tRNA(Thr). ATP + L-Threonine + tRNA(Thr) <=> AMP + Diphosphate + L-Threonyl-tRNA(Thr) (R03663, EC 6.1.1.3). Catalysed by threonyl-tRNA synthetase: IMCC26256_11975.
L-Tryptophan => L-Tryptophanyl-tRNA(Trp). ATP + L-Tryptophan + tRNA(Trp) <=> AMP + Diphosphate + L-Tryptophanyl-tRNA(Trp) (R03664, EC 6.1.1.2). Catalysed by tryptophanyl-tRNA synthetase: IMCC26256_111106.
L-Valine => L-Valyl-tRNA(Val). ATP + L-Valine + tRNA(Val) <=> AMP + Diphosphate + L-Valyl-tRNA(Val) (R03665, EC 6.1.1.9). Catalysed by valyl-tRNA synthetase: IMCC26256_111522.
L-Aspartate => L-Aspartyl-tRNA(Asp). tRNA(Asp) + L-Aspartate + ATP <=> L-Aspartyl-tRNA(Asp) + Diphosphate + AMP (R05577, EC 6.1.1.12). Catalysed by aspartyl-tRNA synthetase: IMCC26256_11996.
L-Glutamate => L-Glutamyl-tRNA(Glu). tRNA(Glu) + L-Glutamate + ATP <=> L-Glutamyl-tRNA(Glu) + Diphosphate + AMP (R05578, EC 6.1.1.17). Catalysed by glutamyl-tRNA synthetase: IMCC26256_11683.
L-Serine => L-Seryl-tRNA(Sec). ATP + L-Serine + tRNA(Sec) <=> AMP + Diphosphate + L-Seryl-tRNA(Sec) (R08218, EC 6.1.1.11). Catalysed by seryl-tRNA synthetase: IMCC26256_1188.

Other genes on the map
IMCC26256_11895: tRNA-Cys [K14222]
IMCC26256_118: tRNA-Ile [K14227]
IMCC26256_112282: tRNA-Phe [K14231]
